One subsystem of EMBL GEMs Arcticibacter svalbardensis MN12 7, a genome-scale metabolic model of Arcticibacter svalbardensis MN12 7: 17 reactions and 8 genes.
The model file names no subsystems; reactions are grouped by the subsystem or pathway that their identifiers have in BiGG, VMH, KEGG or MetaCyc, so a group may be only a fragment of its pathway.

- 2-Dehydro-D-gluconate [extracellular space] ⇌ 2-Dehydro-D-gluconate [periplasm]. Ketogluconate transport via diffusion  extracellular to periplasm, no gene assigned.
- 3-Oxoadipate [extracellular space] ⇌ 3-Oxoadipate [periplasm]. 3OXOADPt LPAREN ex RPAREN, no gene assigned.
- Arsenate [extracellular space] ⇌ Arsenate [periplasm]. Arsenate transporter (extracellular to periplasm), encoded by WP_016194630.1 or WP_016196637.1.
- Butanol [extracellular space] ⇌ Butanol [periplasm]. Butanol transport via diffusion (extracellular to periplasm), encoded by WP_016194630.1 or WP_016196637.1.
- Benzoate [extracellular space] ⇌ Benzoate [periplasm]. Benzoate transport via diffusion (extracellular to periplasm), encoded by WP_016194630.1 or WP_016196637.1.
- Choline sulfate [extracellular space] ⇌ Choline sulfate [periplasm]. CHOLS LPAREN ex RPAREN, encoded by WP_016196605.1.
- Fe-enterobactin [extracellular space] + H+ [periplasm] → H+ [cytosol] + Fe-enterobactin [periplasm]. Fe-enterobactin transport via ton system (extracellular), no gene assigned.
- Guanine [extracellular space] ⇌ Guanine [periplasm]. Guanine transport via diffusion (extracellular to periplasm), encoded by WP_016194630.1 or WP_016196637.1.
- 4-Hydroxyphenylacetate [extracellular space] ⇌ 4-Hydroxyphenylacetate [periplasm]. 4-hydroxyphenylacetate transport via diffusion (extracellular to periplasm), encoded by WP_016194624.1.
- KDO(2)-lipid IV(A) [periplasm] → KDO(2)-lipid IV(A) [extracellular space]. KDO(2)-lipid IV A transport via vector (periplasm to extracellular), no gene assigned.
- Nitrogen [extracellular space] ⇌ Nitrogen [periplasm]. Nitrogen exchange, diffusion (extra-organism to periplasm), encoded by WP_016194630.1 or WP_016196637.1.
- Oxalate [extracellular space] ⇌ Oxalate [periplasm]. Oxalate:Formate antiporter (extracellular to periplasm), encoded by WP_016194630.1 or WP_016196637.1.
- Toluene [extracellular space] ⇌ Toluene [periplasm]. Toluene  outer membrane porin transport, encoded by WP_016194630.1 or WP_016196637.1.
- Novobiocin [extracellular space] ⇌ Novobiocin [periplasm]. Novobiocin transport via diffusion (extracellular to periplasm), spontaneous (no gene).
- H+ [periplasm] + Novobiocin [periplasm] → H+ [cytosol] + Novobiocin [extracellular space]. Novobiocin transport via TolC system, encoded by (WP_016194387.1 and WP_016195702.1 and WP_016197463.1) or (WP_016195702.1 and WP_016196555.1 and WP_016197463.1).
- Rifampin [extracellular space] ⇌ Rifampin [periplasm]. Rifampin transport via diffusion (extracellular to periplasm), spontaneous (no gene).
- H+ [periplasm] + Rifampin [periplasm] → H+ [cytosol] + Rifampin [extracellular space]. Rifampin transport via TolC system, encoded by (WP_016194387.1 and WP_016195702.1 and WP_016197463.1) or (WP_016195702.1 and WP_016196555.1 and WP_016197463.1).

Subsystem: Transport, Outer Membrane